# Protein modification > glycosylation > N-linked glycosylation > oligosaccharyl transferase (OST) complex

Organism: Lonicera japonica
Source: MapMan bin assignment (PLAZA 5.0)

Protein modification > glycosylation > N-linked glycosylation > oligosaccharyl transferase (OST) complex > component OST1 (2):
Lj8C595G4 Lj4C6T3

Protein modification > glycosylation > N-linked glycosylation > oligosaccharyl transferase (OST) complex > component OST3/6 (2):
Lj1A1226T40, Lj2A272T65

Protein modification > glycosylation > N-linked glycosylation > oligosaccharyl transferase (OST) complex > component DGL1 (3):
Lj2C447T14, Lj4C195G12, Lj5C200G5

Protein modification > glycosylation > N-linked glycosylation > oligosaccharyl transferase (OST) complex > component HAP6 (1):
- Lj1C68G8

Protein modification > glycosylation > N-linked glycosylation > oligosaccharyl transferase (OST) complex > component STT3 (2):
- Lj7C662T16
- Lj9A413T51

Identifier: 18.1.1.5
Parent bin: Protein modification > glycosylation > N-linked glycosylation
Child terms with annotated genes: Protein modification > glycosylation > N-linked glycosylation > oligosaccharyl transferase (OST) complex > component OST1 (2); Protein modification > glycosylation > N-linked glycosylation > oligosaccharyl transferase (OST) complex > component OST3/6 (2); Protein modification > glycosylation > N-linked glycosylation > oligosaccharyl transferase (OST) complex > component DGL1 (3); Protein modification > glycosylation > N-linked glycosylation > oligosaccharyl transferase (OST) complex > component HAP6 (1); Protein modification > glycosylation > N-linked glycosylation > oligosaccharyl transferase (OST) complex > component STT3 (2)
